Thiamine diphosphate biosynthesis in Micromonospora humi

Class: Cofactor biosynthesis. Proteins placed by automatic annotation (unreviewed entries).

Sub-pathway: 4-amino-2-methyl-5-diphosphomethylpyrimidine from 5-amino-1-(5-phospho-D-ribosyl)imidazole
Step 2 of 3: hydroxymethylpyrimidine kinase (EC 2.7.1.49); phosphooxymethylpyrimidine kinase (EC 2.7.4.7). Genes: GA0070213_109204 (A0A1C5J8V3)
  4-amino-5-hydroxymethyl-2-methylpyrimidine + ATP = 4-amino-2-methyl-5-(phosphooxymethyl)pyrimidine + ADP + H(+) [RHEA:23096]
  4-amino-2-methyl-5-(phosphooxymethyl)pyrimidine + ATP = 4-amino-2-methyl-5-(diphosphooxymethyl)pyrimidine + ADP [RHEA:19893]

Sub-pathway: thiamine phosphate from 4-amino-2-methyl-5-diphosphomethylpyrimidine and 4-methyl-5-(2-phosphoethyl)-thiazole
Step 1 of 1: thiamine phosphate synthase (EC 2.5.1.3). Genes: thiE (GA0070213_109199, A0A1C5J8J1)
  2-(2-carboxy-4-methylthiazol-5-yl)ethyl phosphate + 4-amino-2-methyl-5-(diphosphooxymethyl)pyrimidine + 2 H(+) = thiamine phosphate + CO2 + diphosphate [RHEA:47848]
  4-methyl-5-(2-phosphooxyethyl)-thiazole + 4-amino-2-methyl-5-(diphosphooxymethyl)pyrimidine + H(+) = thiamine phosphate + diphosphate [RHEA:22328]
  2-[(2R,5Z)-2-carboxy-4-methylthiazol-5(2H)-ylidene]ethyl phosphate + 4-amino-2-methyl-5-(diphosphooxymethyl)pyrimidine + 2 H(+) = thiamine phosphate + CO2 + diphosphate [RHEA:47844]

Sub-pathway: thiamine diphosphate from thiamine phosphate
Step 1 of 1: thiamine-phosphate kinase (EC 2.7.4.16). Genes: thiL (GA0070213_107269, A0A1C5IXB5)
  thiamine phosphate + ATP = thiamine diphosphate + ADP [RHEA:15913]

Not placed at a step:
Member: glycine oxidase (EC 1.4.3.19). Genes: GA0070213_109200 (A0A1C5J9K0)
  glycine + O2 + H2O = glyoxylate + H2O2 + NH4(+) [RHEA:11532]
Member: phosphomethylpyrimidine synthase (EC 4.1.99.17). Genes: thiC (GA0070213_109205, A0A1C5J9N0)
  5-amino-1-(5-phospho-beta-D-ribosyl)imidazole + S-adenosyl-L-methionine = 4-amino-2-methyl-5-(phosphooxymethyl)pyrimidine + CO + 5'-deoxyadenosine + formate + L-methionine + 3 H(+) [RHEA:24840]
Member: thiazole synthase (EC 2.8.1.10). Genes: thiG (GA0070213_109202, A0A1C5J8U3)
  [ThiS sulfur-carrier protein]-C-terminal-Gly-aminoethanethioate + 2-iminoacetate + 1-deoxy-D-xylulose 5-phosphate = [ThiS sulfur-carrier protein]-C-terminal Gly-Gly + 2-[(2R,5Z)-2-carboxy-4-methylthiazol-5(2H)-ylidene]ethyl phosphate + 2 H2O + H(+) [RHEA:26297]
